Glycosylphosphatidylinositol-anchor biosynthesis in Pseudomonas meliae

Class: Glycolipid biosynthesis. Proteins placed by automatic annotation (unreviewed entries).

Other members. Genes: ALO64_04610 (A0A0P9UH53)
